A KEGG organism pathway
Organism: Paraconexibacter sp. AEG42_29 (Prokaryotes > Bacteria > Actinomycetota > Paraconexibacter)
Projected from a reference pathway through KEGG orthologs, so not all of it need apply to this organism.
Only part of this genome's gene assignments is listed here.

Reactions
5-Carboxy-2-pentenoyl-CoA => (3S)-3-Hydroxyadipyl-CoA. 5-Carboxy-2-pentenoyl-CoA + H2O <=> (3S)-3-Hydroxyadipyl-CoA (R06942, EC 4.2.1.17). Catalysed by 3-hydroxyacyl-CoA dehydrogenase / enoyl-CoA hydratase / 3-hydroxybutyryl-CoA epimerase: fadJ_1 (DSM112329_01213).
(3S)-3-Hydroxyadipyl-CoA => 3-Oxoadipyl-CoA. (3S)-3-Hydroxyadipyl-CoA + NAD+ <=> 3-Oxoadipyl-CoA + NADH + H+ (R06941, EC 1.1.1.35). Catalysed by 3-hydroxyacyl-CoA dehydrogenase / enoyl-CoA hydratase / 3-hydroxybutyryl-CoA epimerase: fadJ_1.
Cyclohexane => Cyclohexanol. Cyclohexane + Oxygen + NADH + H+ <=> Cyclohexanol + NAD+ + H2O (R06945, EC 1.14.15.3). Catalysed by alkane 1-monooxygenase: alkB (DSM112329_03611).

This pathway is Caprolactam degradation - Paraconexibacter sp. AEG42_29.
KEGG pathway parq00930
Class: Metabolism > Xenobiotics biodegradation and metabolism
